Other glycan degradation - Sardina pilchardus (sardine)
KEGG pathway spil00511
Organism: Sardina pilchardus (sardine) (Eukaryotes > Animals > Fishes > other Teleostei)
Genes are placed on KEGG's reference pathway by orthology. The organism may not use every step.
Class: Metabolism > Glycan biosynthesis and metabolism

Genes:
- neu1 (134072155): sialidase-1 [K01186; EC 3.2.1.18]
- man2c1 (134093728): alpha-mannosidase [K01191; EC 3.2.1.24]
- manba (134067351): beta-mannosidase [K01192; EC 3.2.1.25]
- gba1 (134082399): glucosylceramidase [K01201; EC 3.2.1.45]
- fuca2 (134067826): alpha-L-fucosidase [K01206; EC 3.2.1.51]
- 134072946: alpha-L-fucosidase [K01206; EC 3.2.1.51]
- engase (134077248): mannosyl-glycoprotein endo-beta-N-acetylglucosaminidase [K01227; EC 3.2.1.96]
- zgc:153169 (134064313): N4-(beta-N-acetylglucosaminyl)-L-asparaginase [K01444; EC 3.5.1.26]
- aga (134095458): N4-(beta-N-acetylglucosaminyl)-L-asparaginase [K01444; EC 3.5.1.26]
- glb1 (134062048): beta-galactosidase [K12309; EC 3.2.1.23]
- man2b1 (134090398): lysosomal alpha-mannosidase [K12311; EC 3.2.1.24]
- man2b2 (134059883): epididymis-specific alpha-mannosidase [K12312; EC 3.2.1.24]
- hexa (134093766): hexosaminidase [K12373; EC 3.2.1.52]
- hexb (134101317): hexosaminidase [K12373; EC 3.2.1.52]
- hexd (134069878): hexosaminidase [K14459; EC 3.2.1.52]
- 134076602: hexosaminidase [K14459; EC 3.2.1.52]
- zgc:113333 (134076875): hexosaminidase [K14459; EC 3.2.1.52]
- gba2 (134060292): non-lysosomal glucosylceramidase [K17108; EC 3.2.1.45]
